Phenylalanine, tyrosine and tryptophan biosynthesis - Thermococcus nautili
KEGG pathway tnu00400
Organism: Thermococcus nautili (Prokaryotes > Archaea > Methanobacteriota > Thermococcus)
Derived from the reference map by orthology, which does not show that the pathway is active here.
Class: Metabolism > Amino acid metabolism

Reactions
  Indoleglycerol phosphate <=> L-Tryptophan. L-Serine + Indoleglycerol phosphate <=> L-Tryptophan + D-Glyceraldehyde 3-phosphate + H2O (R02722, EC 4.2.1.20). Catalysed by tryptophan synthase beta chain: BD01_2251.
  Phenylpyruvate <=> L-Phenylalanine. L-Phenylalanine + 2-Oxoglutarate <=> Phenylpyruvate + L-Glutamate (R00694, EC 2.6.1.1, 2.6.1.9). Catalysed by aspartate aminotransferase: BD01_1614; histidinol-phosphate aminotransferase: BD01_0572.
  3-(4-Hydroxyphenyl)pyruvate <=> L-Tyrosine. L-Tyrosine + 2-Oxoglutarate <=> 3-(4-Hydroxyphenyl)pyruvate + L-Glutamate (R00734, EC 2.6.1.1, 2.6.1.9). Catalysed by aspartate aminotransferase: BD01_1614; histidinol-phosphate aminotransferase: BD01_0572.
  Indoleglycerol phosphate <=> Indole. Indoleglycerol phosphate <=> Indole + D-Glyceraldehyde 3-phosphate (R02340, EC 4.2.1.20). Catalysed by tryptophan synthase beta chain: BD01_2251.
  Indole => L-Tryptophan. L-Serine + Indole <=> L-Tryptophan + H2O (R00674, EC 4.2.1.20). Catalysed by tryptophan synthase beta chain: BD01_2251.
